Pathway: Propanoate metabolism - Fervidobacterium ngatamarikiense
KEGG pathway fng00640
Organism: Fervidobacterium ngatamarikiense (Prokaryotes > Bacteria > Thermotogota > Fervidobacterium)
Derived from the reference map by orthology, which does not show that the pathway is active here.
Only part of this genome's gene assignments is listed here.
Class: Metabolism > Carbohydrate metabolism

Reactions:
  Propanoyl-CoA => 2-Oxobutanoate. 2 Oxidized ferredoxin + 2-Oxobutanoate + CoA <=> 2 Reduced ferredoxin + Propanoyl-CoA + CO2 + 2 H+ (R01199, EC 1.2.7.1). Catalysed by pyruvate ferredoxin oxidoreductase alpha subunit: porA (JM64_08840).
  Propanoate <=> Propanoyl phosphate. ATP + Propanoate <=> ADP + Propanoyl phosphate (R01353, EC 2.7.2.1). Catalysed by acetate kinase: JM64_04115.
  Succinate <=> Succinyl-CoA. ATP + Succinate + CoA <=> ADP + Orthophosphate + Succinyl-CoA (R00405, EC 6.2.1.5). Catalysed by succinyl-CoA synthetase alpha subunit: JM64_05045.
  Glycerone phosphate => Methylglyoxal. Glycerone phosphate <=> Methylglyoxal + Orthophosphate (R01016, EC 4.2.3.3). Catalysed by methylglyoxal synthase: JM64_01800.
